Organism: Pseudoramibacter porci. Proteins placed by automatic annotation (unreviewed entries).

Sub-pathway: L-serine from 3-phospho-D-glycerate
Step 1 of 3: phosphoglycerate dehydrogenase (EC 1.1.1.95); 2-oxoglutarate reductase (EC 1.1.1.399). Genes: FYJ52_01725 (A0A7X2T993)
  (2R)-3-phosphoglycerate + NAD(+) = 3-phosphooxypyruvate + NADH + H(+) [RHEA:12641]
  (R)-2-hydroxyglutarate + NAD(+) = 2-oxoglutarate + NADH + H(+) [RHEA:49612]
Step 2 of 3: phosphoserine transaminase (EC 2.6.1.52). Genes: serC (FYJ52_01720, A0A7X2NEU6)
  O-phospho-L-serine + 2-oxoglutarate = 3-phosphooxypyruvate + L-glutamate [RHEA:14329]
  4-(phosphooxy)-L-threonine + 2-oxoglutarate = (R)-3-hydroxy-2-oxo-4-phosphooxybutanoate + L-glutamate [RHEA:16573]

Pathway: L-serine biosynthesis (amino-acid biosynthesis) in Pseudoramibacter porci.
